L-cysteine biosynthesis in Lacrimispora celerecrescens

Class: Amino-acid biosynthesis. Proteins placed by automatic annotation (unreviewed entries).

Sub-pathway: L-cysteine from L-serine
Step 1 of 2: serine O-acetyltransferase (EC 2.3.1.30). Genes: IO98_03770 (A0A084JQE6)
  L-serine + acetyl-CoA = O-acetyl-L-serine + CoA [RHEA:24560]
Step 2 of 2: cysteine synthase (EC 2.5.1.47). Genes: IO98_17220 (A0A084JJP7), IO98_08420 (A0A084JP62)
  O-acetyl-L-serine + hydrogen sulfide = L-cysteine + acetate [RHEA:14829]
